Organism: Uruburuella suis 125802, genome GCF_022870845.1 (Betaproteobacteria); 6 of 8 orthologous groups of one pathway present.

- CysN, Sulfate adenylyltransferase large subunit (COG2895; EC 2.7.7.4): LVJ78_RS05830 (WP_132952270.1, 436 aa)
  sulfate + ATP + H(+) = adenosine 5'-phosphosulfate + diphosphate
- CysH, Phosphoadenylyl sulfate (PAPS) reductase (COG0175; EC 1.8.4.8): LVJ78_RS05850 (WP_279387959.1, 312 aa), LVJ78_RS05855 (WP_132954640.1, 243 aa)
  [thioredoxin]-disulfide + sulfite + adenosine 3',5'-bisphosphate + 2 H(+) = [thioredoxin]-dithiol + 3'-phosphoadenylyl sulfate
- CysJ, Sulfite reductase alpha subunit (flavoprotein) (COG0369; EC 1.8.1.2): LVJ78_RS08250 (WP_132953211.1, 586 aa)
  hydrogen sulfide + 3 NADP(+) + 3 H2O = sulfite + 3 NADPH + 4 H(+)
- CysI, Sulfite reductase beta subunit (hemoprotein) (COG0155; EC 1.8.1.2): LVJ78_RS04195 (WP_132953690.1, 590 aa)
  hydrogen sulfide + 3 NADP(+) + 3 H2O = sulfite + 3 NADPH + 4 H(+)
- CysE, Serine acetyltransferase (COG1045; EC 2.3.1.30): LVJ78_RS03195 (WP_132954682.1, 263 aa)
  L-serine + acetyl-CoA = O-acetyl-L-serine + CoA
- CysK, Cysteine synthase (COG0031; EC 2.5.1.47): LVJ78_RS03990 (WP_132953651.1, 297 aa), LVJ78_RS09550 (WP_132954147.1, 310 aa)
  O-acetyl-L-serine + hydrogen sulfide = L-cysteine + acetate
Not found in this genome: MET3 (COG2046), CysC (COG0529)

Pathway or system: Cysteine biosynthesis.
